Ubiquinone biosynthesis in Oceanospirillum linum

Class: Cofactor biosynthesis. Proteins placed by automatic annotation (unreviewed entries).

Member: chorismate lyase (EC 4.1.3.40). Genes: ubiC (BTA35_0210235, A0A1T1HC16)
  chorismate = 4-hydroxybenzoate + pyruvate [RHEA:16505]
Member: 4-hydroxybenzoate polyprenyltransferase (EC 2.5.1.39). Genes: ubiA (BTA35_0210240, A0A1T1HC95)
  all-trans-octaprenyl diphosphate + 4-hydroxybenzoate = 4-hydroxy-3-(all-trans-octaprenyl)benzoate + diphosphate [RHEA:27782]
Member: 2-methoxy-6-polyprenyl-1,4-benzoquinol methylase (EC 2.1.1.201); demethylmenaquinone methyltransferase (EC 2.1.1.163). Genes: ubiE (BTA35_0215450, A0A1T1H8J3)
  a 2-methoxy-6-(all-trans-polyprenyl)benzene-1,4-diol + S-adenosyl-L-methionine = a 5-methoxy-2-methyl-3-(all-trans-polyprenyl)benzene-1,4-diol + S-adenosyl-L-homocysteine + H(+) [RHEA:28286]
  a 2-demethylmenaquinol + S-adenosyl-L-methionine = a menaquinol + S-adenosyl-L-homocysteine + H(+) [RHEA:42640]
Member: 4-hydroxy-3-polyprenylbenzoate decarboxylase (EC 4.1.1.98). Genes: ubiD (BTA35_0208935, A0A1T1HBB5)
  a 4-hydroxy-3-(all-trans-polyprenyl)benzoate + H(+) = a 2-(all-trans-polyprenyl)phenol + CO2 [RHEA:41680]
Member: 3-demethylubiquinol 3-O-methyltransferase (EC 2.1.1.64); 2-polyprenyl-6-hydroxyphenol methylase (EC 2.1.1.222). Genes: ubiG (BTA35_0205895, A0A1T1HCK5)
  a 3-demethylubiquinol + S-adenosyl-L-methionine = a ubiquinol + S-adenosyl-L-homocysteine + H(+) [RHEA:44380]
  a 3-(all-trans-polyprenyl)benzene-1,2-diol + S-adenosyl-L-methionine = a 2-methoxy-6-(all-trans-polyprenyl)phenol + S-adenosyl-L-homocysteine + H(+) [RHEA:31411]
Member: 3-demethoxyubiquinol 3-hydroxylase (EC 1.14.99.60). Genes: coq7 (BTA35_0203030, A0A1T1HFB6)
  a 5-methoxy-2-methyl-3-(all-trans-polyprenyl)benzene-1,4-diol + AH2 + O2 = a 3-demethylubiquinol + A + H2O [RHEA:50908]
Other members. Genes: ubiK (BTA35_0214365, A0A1T1H8J9), ubiB (BTA35_0215460, A0A1T1H8V6), BTA35_0209430 (A0A1T1HBK2), BTA35_0209435 (A0A1T1HBN4)
